# development > unspecified;PS > lightreaction > hydrogenase > FeFe-hydrogenase

Organism: Chlamydomonas reinhardtii
Source: MapMan bin assignment (MapMan 3, JGI v5.5)

Genes assigned to this bin (1):
- CHLRE_03g200550v5 (uncharacterized protein)

Parent bin: development > unspecified;PS > lightreaction > hydrogenase
